Cholesterol biosynthesis in Drosophila erecta

Class: Steroid biosynthesis. Proteins placed by automatic annotation (unreviewed entries).

Member: diphosphomevalonate decarboxylase (EC 4.1.1.33). Genes: Dere\GG17907 (Dere_GG17907, B3NTG5)
  (R)-5-diphosphomevalonate + ATP = isopentenyl diphosphate + ADP + CO2 + phosphate [RHEA:23732]
